Organism: Mus musculus
Source: Rat Genome Database disease ontology annotations
Evidence codes: ISO sequence orthology

Genes annotated directly (1):
- Txnl4a (thioredoxin-like 4A): ISO from CTD; ISO from OMIM; ISO from ClinVar PMID:25434003; 2 more

Disease: Burn-McKeown syndrome
A syndrome that is characterized by bilateral choanal atresia, cranio-facial dysmorphism, hearing loss, heart abnormalities, and short stature.
Identifier: DOID:0080695
Synonyms: bilateral choanal atresia, cardiac defects, deafness, and dysmorphic appearance; BMKS; choanal atresia - deafness - cardiac defects - dysmorphism syndrome; CHOANAL ATRESIA-HEARING LOSS-CARDIAC DEFECTS-CRANIOFACIAL DYSMORPHISM SYNDROME; TXNL4A-RELATED CONDITION
Parent terms: is a syndrome; is a Oculootofacial Dysplasia; is a Facies; is a Deafness; is a choanal atresia
